41447 (GEMsforTrophicLevels): Pentose and glucuronate interconversions
Organism: Seriola dumerili
18 reactions and 19 genes.

1. HMR_4592, EC 1.1.1.21
   D-xylose + H+ + NADPH <-> NADP+ + xylitol  (cytosol)
   Genes: zgc:56622 or akr1b1.1 or akr1b1.2 or akr1a1a or zgc:110366 or zgc:101765

2. HMR_4591, EC 1.1.1.15
   NAD+ + xylitol -> H+ + L-xylulose + NADH  (cytosol)
   Genes: pecr or mecr
   Evidence: PMID 13373783

3. HMR_4590, EC 1.1.1.10
   H+ + L-xylulose + NADPH -> NADP+ + xylitol  (cytosol)
   Genes: dcxr
   Evidence: PMID 28341, 4397414, 6821187

4. HMR_4593, EC 1.1.1.9
   NAD+ + xylitol -> D-xylulose + H+ + NADH  (cytosol)
   Genes: sord

5. HMR_4595, EC 2.7.1.17
   ADP + D-xylulose-5-phosphate + H+ <-> ATP + D-xylulose  (cytosol)
   Genes: xylb

6. D-xylose aldose-ketose-isomerase (R01432), EC 5.3.1.5
   D-xylose <-> D-xylulose  (cytosol)

7. HMR_8342
   H+ + L-xylulose + NADH <-> L-arabitol + NAD+  (cytosol)

8. HMR_8353
   3-dehydro-L-gulonate + H+ <-> CO2 + L-xylulose  (cytosol)

9. HMR_4594, EC 1.1.1.179
   D-xylose + NADP+ -> D-xylonolactone + H+ + NADPH  (cytosol)
   Genes: dhdh.1 or dhdh.2 or LOC111218641

10. HMR_8341, EC 1.1.1.21, 1.1.1.2
   H+ + L-arabinose + NADPH -> L-arabitol + NADP+  (cytosol)
   Genes: akr1a1b or zgc:56622 or akr1b1.1 or akr1b1.2 or akr1a1a

11. HMR_8344
   glucuronate + H+ + NADPH <-> L-gulonate + NADP+  (endoplasmic reticulum)
   Genes: akr1a1b

12. HMR_8352
   3-dehydro-L-gulonate + H+ + NADH <-> L-gulonate + NAD+  (cytosol)
   Genes: cryl1

13. HMR_6537, EC 1.1.1.2
   glucuronate + H+ + NADPH <-> L-gulonate + NADP+  (cytosol)
   Genes: akr1a1b
   Evidence: PMID 1748675

14. HMR_8726
   ATP + D-ribulose -> ADP + H+ + ribulose-5-phosphate  (cytosol)
   Genes: rbks

15. HMR_8727, EC 2.4.1.117
   H2O + UDP-glucuronate -> D-glucuronate 1-phosphate + 2 H+ + UMP  (cytosol)
   Genes: alg5

16. HMR_8728
   D-glucuronate 1-phosphate + H2O -> glucuronate + Pi  (cytosol)

17. ATP:D-glucuronate 1-phosphotransferase (R01476), EC 2.7.1.43
   ATP + glucuronate <-> ADP + D-glucuronate 1-phosphate  (cytosol)

18. HMR_8729, EC 4.1.1.35
   H2O + UDP-glucuronate -> glucuronate + H+ + UDP  (cytosol)
   Genes: uxs1

Genes: dcxr, pecr, mecr, zgc:56622, akr1b1.1, akr1b1.2, akr1a1a, zgc:110366, zgc:101765, sord, dhdh.1, dhdh.2, LOC111218641, xylb, akr1a1b, cryl1, rbks, alg5, uxs1